Organism: Pseudomonas chlororaphis. Proteins placed by automatic annotation (unreviewed entries).

Other members. Genes: VM99_19045 (A0A0G3GFZ9)

Pathway: trehalose biosynthesis (glycan biosynthesis) in Pseudomonas chlororaphis.
